Organism: Ancylomarina longa. Proteins placed by automatic annotation (unreviewed entries).

Sub-pathway: L-leucine from 3-methyl-2-oxobutanoate
Step 1 of 4: 2-isopropylmalate synthase (EC 2.3.3.13). Genes: leuA (DLK05_03230, A0A434AYS8)
  3-methyl-2-oxobutanoate + acetyl-CoA + H2O = (2S)-2-isopropylmalate + CoA + H(+) [RHEA:21524]
Step 2 of 4: 3-isopropylmalate dehydratase (EC 4.2.1.33). Genes: leuC (DLK05_03225, A0A434AYQ0), leuD (DLK05_03220, A0A434AYQ5)
  (2R,3S)-3-isopropylmalate = (2S)-2-isopropylmalate [RHEA:32287]
Step 3 of 4: 3-isopropylmalate dehydrogenase (EC 1.1.1.85). Genes: leuB (DLK05_03210, A0A434AZ72)
  (2R,3S)-3-isopropylmalate + NAD(+) = 4-methyl-2-oxopentanoate + CO2 + NADH [RHEA:32271]
Step 4 of 4: branched-chain-amino-acid transaminase (EC 2.6.1.42). Genes: DLK05_06415 (A0A434AW99)
  L-leucine + 2-oxoglutarate = 4-methyl-2-oxopentanoate + L-glutamate [RHEA:18321]
  L-valine + 2-oxoglutarate = 3-methyl-2-oxobutanoate + L-glutamate [RHEA:24813]
  L-isoleucine + 2-oxoglutarate = (S)-3-methyl-2-oxopentanoate + L-glutamate [RHEA:24801]

Pathway: L-leucine biosynthesis (amino-acid biosynthesis) in Ancylomarina longa.
